Organism: Tessaracoccus flavescens. Proteins placed by automatic annotation (unreviewed entries).

Member: beta-ketoacyl-[acyl-carrier-protein] synthase III (EC 2.3.1.180). Genes: fabH (BW733_00245, A0A1Q2CTR9)
  malonyl-[ACP] + acetyl-CoA + H(+) = 3-oxobutanoyl-[ACP] + CO2 + CoA [RHEA:12080]
Other members. Genes: acpP (BW733_00250, A0A1Q2CTS7)

Pathway: fatty acid biosynthesis (lipid metabolism) in Tessaracoccus flavescens.
